L-threonine biosynthesis in Simonsiella muelleri ATCC 29453

Class: Amino-acid biosynthesis. Proteins placed by automatic annotation (unreviewed entries).

Sub-pathway: L-threonine from L-aspartate
Step 1 of 5: aspartate kinase (EC 2.7.2.4). Genes: HMPREF9021_01951 (V9HK58)
  L-aspartate + ATP = 4-phospho-L-aspartate + ADP [RHEA:23776]
Step 2 of 5: aspartate-semialdehyde dehydrogenase (EC 1.2.1.11). Genes: asd (HMPREF9021_02032, V9H5H9)
  L-aspartate 4-semialdehyde + phosphate + NADP(+) = 4-phospho-L-aspartate + NADPH + H(+) [RHEA:24284]
Step 4 of 5: homoserine kinase (EC 2.7.1.39). Genes: thrB (HMPREF9021_00983, V9HLM8)
  L-homoserine + ATP = O-phospho-L-homoserine + ADP + H(+) [RHEA:13985]

Not placed at a step:
Other members. Genes: HMPREF9021_00059 (V9HMT1)
